# Sulfur metabolism - Streptomyces changanensis
KEGG pathway schg00920
Organism: Streptomyces changanensis (Prokaryotes > Bacteria > Actinomycetota > Streptomyces)
The steps and any description are KEGG's general ones. This genome's genes are matched to them by orthology.
Class: Metabolism > Energy metabolism

Sulfur is an essential element for life and the metabolism of organic sulfur compounds plays an important role in the global sulfur cycle. Sulfur occurs in various oxidation states ranging from +6 in sulfate to -2 in sulfide (H2S). Sulfate reduction can occur in both an energy consuming assimilatory pathway and an energy producing dissimilatory pathway. The assimilatory pathway, which is found in a wide range of organisms, produces reduced sulfur compounds for the biosynthesis of S-containing amino acids and does not lead to direct excretion of sulfide. In the dissimilatory pathway, which is restricted to obligatory anaerobic bacterial and archaeal lineages, sulfate (or sulfur) is the terminal electron acceptor of the respiratory chain producing large quantities of inorganic sulfide. Both pathways start from the activation of sulfate by reaction with ATP to form adenylyl sulfate (APS). In the assimilatory pathway APS is converted to 3'-phosphoadenylyl sulfate (PAPS) and then reduced to sulfite, and sulfite is further reduced to sulfide by the assimilatory sulfite reductase. In the dissimilatory pathway APS is directly reduced to sulfite, and sulfite is further reduced to sulfide by the dissimilatory sulfite reductase. The capacity for oxidation of sulfur is quite widespread among bacteria and archaea, comprising phototrophs and chemolithoautotrophs. The SOX (sulfur-oxidation) system is a well-known sulfur oxidation pathway and is found in both photosynthetic and non-photosynthetic sulfur-oxidizing bacteria. Green sulfur bacteria and purple sulfur bacteria carry out anoxygenic photosynthesis with reduced sulfur compounds such as sulfide and elemental sulfur, as well as thiosulfate (in some species with the SOX system), as the electron donor for photoautotrophic growth. In some chemolithoautotrophic sulfur oxidizers (such as Thiobacillus denitrificans), it has been suggested that dissimilatory sulfur reduction enzymes operate in the reverse direction, forming a sulfur oxidation pathway from sulfite to APS and then to sulfate.

Assimilatory sulfate reduction, sulfate => H2S (module M00176, complete in this genome)
Step 1: Sulfate <=> Adenylyl sulfate. ATP + Sulfate <=> Diphosphate + Adenylyl sulfate (R00529, EC 2.7.7.4). Catalysed by sulfate adenylyltransferase subunit 1: NRO40_23705, NRO40_23845; sulfate adenylyltransferase subunit 2: cysD (NRO40_23700), cysD (NRO40_23850).
Step 2: Adenylyl sulfate => 3'-Phosphoadenylyl sulfate. ATP + Adenylyl sulfate <=> ADP + 3'-Phosphoadenylyl sulfate (R00509, EC 2.7.1.25). Catalysed by adenylylsulfate kinase: cysC (NRO40_23695), NRO40_23715, cysC (NRO40_23855).
Step 3: 3'-Phosphoadenylyl sulfate => Sulfite. Thioredoxin + 3'-Phosphoadenylyl sulfate <=> Thioredoxin disulfide + Sulfite + Adenosine 3',5'-bisphosphate (R02021, EC 1.8.4.8). Catalysed by phosphoadenosine phosphosulfate reductase: NRO40_23860.
Step 4: Sulfite <=> Hydrogen sulfide. Hydrogen sulfide + 6 Oxidized ferredoxin + 3 H2O <=> Sulfite + 6 Reduced ferredoxin + 6 H+ (R00859, EC 1.8.7.1). Catalysed by sulfite reductase (ferredoxin): NRO40_23870.

Further reactions
O-Acetyl-L-serine + Hydrogen sulfide => L-Cysteine. O-Acetyl-L-serine + Hydrogen sulfide <=> L-Cysteine + Acetate (R00897, EC 2.5.1.47). Catalysed by cysteine synthase: NRO40_00085, NRO40_02795.
Thiosulfate => Tetrathionate. 2 Thiosulfate + Decylubiquinone <=> Tetrathionate + Decylubiquinol (R07177, EC 1.8.5.2). Catalysed by thiosulfate dehydrogenase (quinone) large subunit: NRO40_18300.
O-Succinyl-L-homoserine + Hydrogen sulfide => Succinate + L-Homocysteine. O-Succinyl-L-homoserine + Hydrogen sulfide <=> L-Homocysteine + Succinate (R01288, EC 2.5.1.48, 2.5.1.-). Catalysed by cystathionine gamma-synthase: NRO40_19020; O-succinylhomoserine sulfhydrylase: NRO40_08820.
Thiosulfate => Sulfite. Thiosulfate + Cyanide ion <=> Sulfite + Thiocyanate (R01931, EC 2.8.1.1). Catalysed by thiosulfate/3-mercaptopyruvate sulfurtransferase: NRO40_13685, NRO40_13765, NRO40_22655.
Alkanesulfonate => Sulfite. Alkanesulfonate + Reduced FMN + Oxygen <=> Aldehyde + FMN + Sulfite + H2O (R07210, EC 1.14.14.5). Catalysed by FMN reductase: NRO40_27965, ssuE (NRO40_29635).
Methanesulfonic acid => Sulfite. Methanesulfonic acid + Reduced FMN + Oxygen <=> FMN + Sulfite + H2O + Formaldehyde (R10206, EC 1.14.14.34, 1.14.14.5). Catalysed by FMN reductase: NRO40_27965, ssuE.

Other genes on the map
NRO40_23830: ABC transporter permease [K15554]
NRO40_23835: ABC transporter ATP-binding protein [K15555; EC 7.6.2.14]
NRO40_23840: aliphatic sulfonate ABC transporter substrate-binding protein [K15553]

Compounds on the reference map, across all species
Acetate; Succinate; 3'-Phosphoadenylyl sulfate; Adenosine 3',5'-bisphosphate; Sulfate; L-Serine; L-Methionine; Acetaldehyde; Sulfur; Sulfite; L-Cysteine; L-Homocysteine; Propanoate; Adenylyl sulfate; Taurine; L-Homoserine; Hydrogen sulfide; Thiosulfate; Methanethiol; Acrylic acid; Dimethyl sulfide; Propenoyl-CoA; O-Acetyl-L-serine; 3-Hydroxypropanoate; O-Succinyl-L-homoserine; 4-Methylthio-2-oxobutanoic acid; Trithionate; Tetrathionate; S-Methyl-L-methionine; 2-(Methylthio)ethanesulfonate; S,S-Dimethyl-beta-propiothetin; 3-(Methylthio)propanoate; Dimethyl sulfone; Dimethyl sulfoxide; Methanesulfonic acid; Alkanesulfonate; S-Sulfanylglutathione; Polysulfide; 3-(Methylthio)propanoyl-CoA; 3-(Methylthio)acryloyl-CoA; (2R)-2-Hydroxy-4-(methylsulfanyl)butanoate; (2R)-4-(Dimethylsulfaniumyl)-2-hydroxybutanoate; Protein-trisulfide; 3-Aminopropyl(dimethyl)sulfanium; 3-Dimethylsulfoniopropionaldehyde

Modules complete in this genome
Assimilatory sulfate reduction, sulfate => H2S (M00176)

Related pathways
Glycine, serine and threonine metabolism; Cysteine and methionine metabolism; Propanoate metabolism; Methane metabolism; Other carbon fixation pathways
